Chromatin organisation > nucleosome remodeling > ISWI chromatin remodeling complexes > ISWI-CDD complex
Avicennia marina, MapMan bin assignment (PLAZA 5.0)

Identifier: 12.4.2.4
Parent bin: Chromatin organisation > nucleosome remodeling > ISWI chromatin remodeling complexes
Child terms with annotated genes: Chromatin organisation > nucleosome remodeling > ISWI chromatin remodeling complexes > ISWI-CDD complex > component DDR (6); Chromatin organisation > nucleosome remodeling > ISWI chromatin remodeling complexes > ISWI-CDD complex > component DDW (1)

Chromatin organisation > nucleosome remodeling > ISWI chromatin remodeling complexes > ISWI-CDD complex > component DDR (6):
- MSTRG.9651
- MSTRG.2746
- MSTRG.15287
- MSTRG.23065
- MSTRG.11723
- MSTRG.4398

Chromatin organisation > nucleosome remodeling > ISWI chromatin remodeling complexes > ISWI-CDD complex > component DDW (1):
MSTRG.23501
